Pathway: Glycine, serine and threonine metabolism - Candidatus Nitrosopumilus sediminis
KEGG pathway nir00260
Organism: Candidatus Nitrosopumilus sediminis (Prokaryotes > Archaea > Nitrososphaerota > Nitrosopumilus)
The steps and any description are KEGG's general ones. This genome's genes are matched to them by orthology.
Class: Metabolism > Amino acid metabolism

[Threonine biosynthesis, aspartate => homoserine => threonine (module M00018, complete in this genome)]
(1) L-Aspartate => 4-Phospho-L-aspartate. ATP + L-Aspartate <=> ADP + 4-Phospho-L-aspartate (R00480, EC 2.7.2.4). Catalysed by aspartate kinase: NSED_00445, NSED_09340.
(2) 4-Phospho-L-aspartate => L-Aspartate 4-semialdehyde. L-Aspartate 4-semialdehyde + Orthophosphate + NADP+ <=> 4-Phospho-L-aspartate + NADPH + H+ (R02291, EC 1.2.1.11). Catalysed by aspartate-semialdehyde dehydrogenase: NSED_00570.
(3) L-Aspartate 4-semialdehyde <=> L-Homoserine. L-Homoserine + NAD+ <=> L-Aspartate 4-semialdehyde + NADH + H+ (R01773, EC 1.1.1.3). Catalysed by homoserine dehydrogenase: NSED_03605. Alternatively: L-Homoserine + NADP+ <=> L-Aspartate 4-semialdehyde + NADPH + H+ (R01775, EC 1.1.1.3). Catalysed by homoserine dehydrogenase: NSED_03605.
(4) L-Homoserine => O-Phospho-L-homoserine. ATP + L-Homoserine <=> ADP + O-Phospho-L-homoserine (R01771, EC 2.7.1.39). Catalysed by homoserine kinase: NSED_09830.
(5) O-Phospho-L-homoserine => L-Threonine. O-Phospho-L-homoserine + H2O <=> L-Threonine + Orthophosphate (R01466, EC 4.2.3.1). Catalysed by threonine synthase: NSED_00760, NSED_04595.

[Ectoine biosynthesis, aspartate => ectoine (module M00033, complete in this genome)]
(1) L-Aspartate => 4-Phospho-L-aspartate. Reaction R00480 (NSED_00445, NSED_09340), as in step 1 of module M00018.
(2) 4-Phospho-L-aspartate => L-Aspartate 4-semialdehyde. Reaction R02291 (NSED_00570), as in step 2 of module M00018.
(3) L-Aspartate 4-semialdehyde => L-2,4-Diaminobutanoate. L-Glutamate + L-Aspartate 4-semialdehyde <=> 2-Oxoglutarate + L-2,4-Diaminobutanoate (R06977, EC 2.6.1.76). Catalysed by diaminobutyrate-2-oxoglutarate transaminase: NSED_02000.
(4) L-2,4-Diaminobutanoate => N(gamma)-Acetyldiaminobutyrate. L-2,4-Diaminobutanoate + Acetyl-CoA <=> N(gamma)-Acetyldiaminobutyrate + CoA (R06978, EC 2.3.1.178). Catalysed by L-2,4-diaminobutyric acid acetyltransferase: NSED_01995.
(5) N(gamma)-Acetyldiaminobutyrate => Ectoine. N(gamma)-Acetyldiaminobutyrate <=> H2O + Ectoine (R06979, EC 4.2.1.108). Catalysed by L-ectoine synthase: ectC (NSED_02005).

[Serine biosynthesis, glycerate-3P => serine (module M00020, partly present)]
(1) 3-Phospho-D-glycerate <=> 3-Phosphonooxypyruvate. 3-Phospho-D-glycerate + NAD+ <=> 3-Phosphonooxypyruvate + NADH + H+ (R01513, EC 1.1.1.95). Catalysed by D-3-phosphoglycerate dehydrogenase / 2-oxoglutarate reductase: NSED_07055.
(2) 3-Phosphonooxypyruvate <=> O-Phospho-L-serine. Reaction R04173. No gene is listed for this step.
(3) O-Phospho-L-serine => L-Serine. O-Phospho-L-serine + H2O <=> L-Serine + Orthophosphate (R00582, EC 3.1.3.3). Catalysed by phosphoserine phosphatase: NSED_03385.

[Further reactions]
Glycine <=> L-Serine. 5,10-Methylenetetrahydrofolate + Glycine + H2O <=> Tetrahydrofolate + L-Serine (R00945, EC 2.1.2.1). Catalysed by glycine hydroxymethyltransferase: glyA (NSED_09600).
L-Serine => Pyruvate. L-Serine <=> Pyruvate + Ammonia (R00220, EC 4.3.1.19). Catalysed by threonine dehydratase: NSED_04675.
Ectoine => 5-Hydroxyectoine. Ectoine + 2-Oxoglutarate + Oxygen <=> 5-Hydroxyectoine + Succinate + CO2 (R08050, EC 1.14.11.55). Catalysed by ectoine hydroxylase: NSED_02010.
Glycine <=> L-2-Amino-3-oxobutanoic acid. Acetyl-CoA + Glycine <=> CoA + L-2-Amino-3-oxobutanoic acid (R00371, EC 2.3.1.29). Catalysed by glycine C-acetyltransferase: NSED_04530.
L-Threonine => 2-Oxobutanoate. L-Threonine <=> 2-Oxobutanoate + Ammonia (R00996, EC 4.3.1.19). Catalysed by threonine dehydratase: NSED_04675.
L-Serine => L-Tryptophan. L-Serine + Indoleglycerol phosphate <=> L-Tryptophan + D-Glyceraldehyde 3-phosphate + H2O (R02722, EC 4.2.1.20). Catalysed by tryptophan synthase alpha chain: NSED_05130; tryptophan synthase beta chain: NSED_05125.
D-Glycerate => 2-Phospho-D-glycerate. D-Glycerate + ATP <=> 2-Phospho-D-glycerate + ADP (R08572, EC 2.7.1.165). Catalysed by glycerate 2-kinase: NSED_06445.
2-Phospho-D-glycerate <=> 3-Phospho-D-glycerate (R01518, EC 5.4.2.11, 5.4.2.12). Catalysed by 2,3-bisphosphoglycerate-dependent phosphoglycerate mutase: NSED_00380; 2,3-bisphosphoglycerate-independent phosphoglycerate mutase: NSED_02705.

[Modules complete in this genome]
Ectoine biosynthesis, aspartate => ectoine (M00033)
Threonine biosynthesis, aspartate => homoserine => threonine (M00018)
